Protein modification > phosphorylation > protein serine/threonine phosphatase superfamily > PPP Fe-Zn-dependent phosphatase families > PP1-class phosphatase complex > catalytic component
Marchantia polymorpha, MapMan bin assignment (MapMan store resource 538)

Identifier: 18.4.25.1.1.1
Parent bin: Protein modification > phosphorylation > protein serine/threonine phosphatase superfamily > PPP Fe-Zn-dependent phosphatase families > PP1-class phosphatase complex

Genes assigned to this bin (2):
- mapoly0037s0039
- mapoly0127s0029
